One carbon pool by folate in Lentihominibacter hominis
Subsystem of 2763645.3 (emmamglass/ProbioticsAndWomensHealth), a genome-scale metabolic model of Lentihominibacter hominis. It holds 16 reactions and 11 genes.
The model file names no subsystems; reactions are grouped by the subsystem or pathway that their identifiers have in BiGG, VMH, KEGG or MetaCyc, so a group may be only a fragment of its pathway.
The model names genes by KEGG entries, such as coo:CCU_26320. These are probably homologs, not this organism's own genes.

1. 5-Formyltetrahydrofolate Cyclo-Ligase (rxn32228_c), EC 6.3.3.2
   5-Formyltetrahydrofolate + ATP → ADP + Phosphate + 5-10-Methenyltetrahydrofolate  (cytosol)
   Genes: coo:CCU_26320 or rum:CK1_06990

2. Methenyltetrahydrofolate Cyclohydrolase (rxn35246_c), EC 3.5.4.9
   10-Formyltetrahydrofolate + H+ ⇌ 5-10-Methenyltetrahydrofolate + H2O  (cytosol)
   Genes: bhan:CGC63_07930

3. Methylenetetrahydrofolate Dehydrogenase (Nadp+) (rxn32777_c), EC 1.5.1.5
   NADPH + 5-10-Methenyltetrahydrofolate ⇌ 5-10-Methylenetetrahydrofolate + NADP  (cytosol)
   Genes: bhan:CGC63_07930

4. 5-Methyltetrahydrofolate:Nad+ Oxidoreductase (rxn35346_c), EC 1.5.1.20
   NADH + H+ + 5-10-Methylenetetrahydrofolate ⇌ 5-Methyltetrahydrofolate + NAD  (cytosol)
   Genes: hsd:SD1D_0249

5. 5,10-methylenetetrahydrofolate reductase (FADH)-(NADP) (rxn31870_c), EC 1.5.1.20
   NADPH + H+ + 5-10-Methylenetetrahydrofolate ⇌ NADP + 5-Methyltetrahydrofolate  (cytosol)
   Genes: hsd:SD1D_0249

6. N2-Formyl-N1-(5-phospho-D-ribosyl)glycinamide formyltransferase (rxn35343_c), EC 2.1.2.2
   N-Formyl-GAR + 2 H+ + Tetrahydrofolate ⇌ GAR + H2O + 5-10-Methenyltetrahydrofolate  (cytosol)
   Genes: amic:Ami3637_08800

7. 5-Formiminotetrahydrofolate ammonia-lyase (cyclizing) (rxn01654_c), EC 4.3.1.4
   5-Formiminotetrahydrofolate + 2 H+ ⇌ NH3 + 5-10-Methenyltetrahydrofolate  (cytosol)
   Genes: ttr:Tter_0694

8. 5-Formyltetrahydrofolate:L-glutamate N-formiminotransferase (rxn02283_c), EC 2.1.2.5
   L-Glutamate + 5-Formyltetrahydrofolate → N-Formyl-L-glutamate + H+ + Tetrahydrofolate  (cytosol)
   Genes: ttr:Tter_0694

9. 10-Formyltetrahydrofolate:L-methionyl-tRNA N-formyltransferase (rxn30128_c), EC 2.1.2.9
   L-Methionyl-tRNA + 10-Formyltetrahydrofolate ⇌ Tetrahydrofolate + N-Formylmethionyl-tRNA + H+  (cytosol)
   Genes: amij:EQM06_08025 or srb:P148_SR1C001G0826 or ean:Eab7_1776

10. 5,6,7,8-Tetrahydrofolate:Nadp+ Oxidoreductase (rxn12649_c), EC 1.5.1.3
   Folate + 2 NADPH + 2 H+ ⇌ 2 NADP + Tetrahydrofolate  (cytosol)
   Genes: amic:Ami3637_10680

11. 5,6,7,8-tetrahydrofolate:NADP+ oxidoreductase (rxn30104_c), EC 1.5.1.3
   NADP + Tetrahydrofolate ⇌ NADPH + H+ + Dihydrofolate  (cytosol)
   Genes: amic:Ami3637_10680

12. Dihydrofolate:NAD+ oxidoreductase (rxn01601_c), EC 1.5.1.3
   Dihydrofolate + NAD ⇌ NADH + H+ + Folate  (cytosol)
   Genes: amic:Ami3637_10680

13. 5,6,7,8-Tetrahydrofolate:NAD+ oxidoreductase (rxn14120_c), EC 1.5.1.3
   2 NAD + Tetrahydrofolate ⇌ 2 NADH + 2 H+ + Folate  (cytosol)
   Genes: amic:Ami3637_10680

14. Dihydrofolate:NADP+ oxidoreductase (rxn01602_c), EC 1.5.1.3
   NADP + Dihydrofolate ⇌ NADPH + H+ + Folate  (cytosol)
   Genes: amic:Ami3637_10680

15. 5,6,7,8-Tetrahydrofolate:NAD+ oxidoreductase (rxn32434_c), EC 1.5.1.3
   NADH + H+ + Dihydrofolate ⇌ NAD + Tetrahydrofolate  (cytosol)
   Genes: amic:Ami3637_10680

16. Formate--Tetrahydrofolate Ligase (rxn31923_c), EC 6.3.4.3
   ATP + Formate + Tetrahydrofolate ⇌ ADP + Phosphate + 10-Formyltetrahydrofolate  (cytosol)
   Genes: amic:Ami3637_03250

Genes: bhan:CGC63_07930, amij:EQM06_08025, srb:P148_SR1C001G0826, ean:Eab7_1776, amic:Ami3637_08800, hsd:SD1D_0249, amic:Ami3637_10680, amic:Ami3637_03250, coo:CCU_26320, rum:CK1_06990, ttr:Tter_0694